Peptidoglycan biosynthesis in Solanum tuberosum

Class: Cell wall biogenesis. Proteins placed by automatic annotation (unreviewed entries).

Member: UDP-N-acetylmuramate dehydrogenase (EC 1.3.1.98). Genes: LOC102604841 (M1C8L8)
  UDP-N-acetyl-alpha-D-muramate + NADP(+) = UDP-N-acetyl-3-O-(1-carboxyvinyl)-alpha-D-glucosamine + NADPH + H(+) [RHEA:12248]
Member: UDP-N-acetylmuramate--L-alanine ligase (EC 6.3.2.8). Genes: PGSC0003DMG400010168 (M1AN22)
  UDP-N-acetyl-alpha-D-muramate + L-alanine + ATP = UDP-N-acetyl-alpha-D-muramoyl-L-alanine + ADP + phosphate + H(+) [RHEA:23372]
Other members. Genes: LOC102582193 (M1CRC3)
